Organism: Polymorphobacter multimanifer. Proteins placed by automatic annotation (unreviewed entries).

Sub-pathway: heme A from heme O
Step 1 of 1: heme a synthase (EC 1.17.99.9). Genes: ctaA (FHS79_001928, A0A841L4H0)
  Fe(II)-heme o + 2 A + H2O = Fe(II)-heme a + 2 AH2 [RHEA:63388]

Pathway: heme A biosynthesis (porphyrin-containing compound metabolism) in Polymorphobacter multimanifer.
